Thiamine biosynthesis in Fructobacillus americanaquae KI3 B9

Genome GCF_024029775.1 (Bacilli); 4 of 11 orthologous groups present.

- ThiD, Hydroxymethylpyrimidine/phosphomethylpyrimidine kinase (COG0351; EC 2.7.1.49;EC 2.7.4.7): M3M36_RS00360 (WP_252773907.1, 271 aa), M3M36_RS00950 (WP_252774007.1, 279 aa)
- ThiE, Thiamine monophosphate synthase (COG0352; EC 2.5.1.3): M3M36_RS00945 (WP_252774006.1, 215 aa)
- ThiM, Hydroxyethylthiazole kinase (COG2145; EC 2.7.1.50): M3M36_RS00940 (WP_252774005.1, 263 aa)
- ThiN, Thiamine pyrophosphokinase (COG1564; EC 2.7.6.2): M3M36_RS01865 (WP_252774168.1, 224 aa)
Not found in this genome: ThiC (COG0422), ThiS (COG2104), ThiI (COG0301), ThiG (COG2022), ThiH (COG1060), ThiL (COG0611), ThiR (COG1992)
